A KEGG organism pathway
Organism: Pampinifervens florentissimum (Prokaryotes > Bacteria > Aquificota > Pampinifervens)
Derived from the reference map by orthology, which does not show that the pathway is active here.
Only part of this genome's gene assignments is listed here.

[Reaction sequence 1 (genes listed for only part of it)]
1. UDP-N-acetyl-alpha-D-glucosamine => UDP-3-O-(3-hydroxytetradecanoyl)-N-acetylglucosamine. (3R)-3-Hydroxytetradecanoyl-[acyl-carrier protein] + UDP-N-acetyl-alpha-D-glucosamine <=> Acyl-carrier protein + UDP-3-O-(3-hydroxytetradecanoyl)-N-acetylglucosamine (R04567, EC 2.3.1.129). Catalysed by UDP-N-acetylglucosamine acyltransferase: lpxA (G3M65_05445).
2. UDP-3-O-(3-hydroxytetradecanoyl)-N-acetylglucosamine => UDP-3-O-(3-hydroxytetradecanoyl)-D-glucosamine. UDP-3-O-(3-hydroxytetradecanoyl)-N-acetylglucosamine + H2O <=> UDP-3-O-(3-hydroxytetradecanoyl)-D-glucosamine + Acetate (R04587, EC 3.5.1.108). Catalysed by UDP-3-O-[3-hydroxymyristoyl] N-acetylglucosamine deacetylase: lpxC (G3M65_00885).
3. UDP-3-O-(3-hydroxytetradecanoyl)-D-glucosamine => UDP-2,3-bis(3-hydroxytetradecanoyl)glucosamine. UDP-3-O-(3-hydroxytetradecanoyl)-D-glucosamine + (3R)-3-Hydroxytetradecanoyl-[acyl-carrier protein] <=> UDP-2,3-bis(3-hydroxytetradecanoyl)glucosamine + Acyl-carrier protein (R04550, EC 2.3.1.191). Catalysed by UDP-3-O-[3-hydroxymyristoyl] glucosamine N-acyltransferase: lpxD (G3M65_03425).
4. UDP-2,3-bis(3-hydroxytetradecanoyl)glucosamine => Lipid X. Reaction R04549.
5. UDP-2,3-bis(3-hydroxytetradecanoyl)glucosamine + Lipid X => Lipid A disaccharide. UDP-2,3-bis(3-hydroxytetradecanoyl)glucosamine + Lipid X <=> UDP + Lipid A disaccharide (R04606, EC 2.4.1.182). Catalysed by lipid-A-disaccharide synthase: lpxB (G3M65_07350).
6. Lipid A disaccharide => 2,3,2'3'-Tetrakis(3-hydroxytetradecanoyl)-D-glucosaminyl-1,6-beta-D-glucosamine 1,4'-bisphosphate. ATP + Lipid A disaccharide <=> ADP + 2,3,2'3'-Tetrakis(3-hydroxytetradecanoyl)-D-glucosaminyl-1,6-beta-D-glucosamine 1,4'-bisphosphate (R04657, EC 2.7.1.130). Catalysed by tetraacyldisaccharide 4'-kinase: lpxK (G3M65_10085).
7. 2,3,2'3'-Tetrakis(3-hydroxytetradecanoyl)-D-glucosaminyl-1,6-beta-D-glucosamine 1,4'-bisphosphate => 3-Deoxy-D-manno-octulosonyl-lipid IV(A). Reaction R04658.
8. 3-Deoxy-D-manno-octulosonyl-lipid IV(A) => KDO2-lipid IVA. Reaction R05074.
9. KDO2-lipid IVA => Lauroyl-KDO2-lipid IV(A). Reaction R05146.
10. Lauroyl-KDO2-lipid IV(A) => KDO2-lipid A. Reaction R05075.

The pathway described above: Lipopolysaccharide biosynthesis - Pampinifervens florentissimum
KEGG pathway pflo00540
Class: Metabolism > Glycan biosynthesis and metabolism
